Karstenula rhodostoma CBS 690.94 v1 (Karrh1)
============================================

Carbohydrate-active enzymes of this genome, by CAZy family (JGI protein ids).
Taxonomy ID: 1392251
Lineage: cellular organisms; Eukaryota; Opisthokonta; Fungi; Dikarya; Ascomycota; saccharomyceta; Pezizomycotina; leotiomyceta; dothideomyceta; Dothideomycetes; Pleosporomycetidae; Pleosporales; Massarineae; Didymosphaeriaceae; Karstenula; Karstenula rhodostoma
PMID: 32206138
Glycoside Hydrolases (GH) in 330 proteins; GlycosylTransferases (GT) in 100 proteins; Polysaccharide Lyases (PL) in 28 proteins; Carbohydrate Esterases (CE) in 48 proteins; Auxiliary Activitys (AA) in 123 proteins; Carbohydrate-Binding Modules (CBM) in 71 proteins

GH1
  486859
  509235
  403849
  445255
  516623
  436192
GH2
  426135
  265844
  465554
  458104
  406438
  510236
  436066
GH3
  378703
  434935
  489396
  431886
  452431
  506610
  464117
  448070
  62331
  469688
  459776
  464328
  430223
  448968
  428567
  507239
GH5
  472147
  511244
  117415
  452460
  139835
  516689
  28240
  406875
  466160
  356208
  432499
  335415
  461607
  431283
  460529
  391145
  167198
  350349
  495414
  189424
  366197
GH6
  358512
  262630
GH7
  492641
  366944
  428598
  349743
GH7+CBM1
  491624
  85685
GH10
  350155
  450605
  352937
GH10+CBM1
  419062
GH11
  401020
  493245
  435637
  321914
  259823
GH12
  485828
GH13
  419089
  390416
  346491
  123304
GH13+CBM20
  38344
GH13+GH133
  394201
GH13+GT5
  174896
GH15
  515356
  520583
GH15+CBM20
  478141
  352137
GH16
  113138
  229304
  420143
  378844
  403900
  436729
  415923
  466269
  369569
  445625
  432110
  458733
  243421
  268262
  355561
  378138
  436280
  487265
  437234
  392485
  72367
GH17
  365205
  32841
  448538
  187377
  429522
  362334
GH17+GH17
  481462
GH18
  454819
  154356
  320932
  432260
  397129
  368429
  453705
  422494
  523089
  367702
GH18+CBM18
  476851
GH20
  456979
  385859
  26601
  426524
GH23
  496975
GH25
  466272
  434003
GH26
  490047
GH27
  356253
  402657
  455086
  51807
GH27+CBM13
  451763
GH27+CBMnc
  511740
GH28
  518303
  380105
  466563
  433171
  346894
  200187
  408832
  448537
  404069
  524985
  515588
  464379
  502647
  517200
GH29
  440689
  262237
GH30
  471031
  356444
GH31
  436859
  497443
  381570
  378719
  451211
  480177
  505362
  402257
  186005
  410038
GH32
  361346
  383969
  504156
  425752
GH33
  403112
  453581
GH35
  228854
  378145
  420110
  384558
  434197
  498693
GH36
  370847
  489369
GH37
  422092
  433138
GH38
  425190
GH43
  353387
  466027
  427464
  437589
  460482
  472501
  264963
  436976
  386448
  421559
  430198
GH43+CBM35
  379446
  393778
  139992
GH43+CBM91
  466232
  422651
  121035
  423316
GH43+CBMnc
  369214
  427618
  404939
GH43+GH43
  2619
GH45
  377665
  484605
  453476
GH47
  203564
  522927
  466390
  433561
  408503
  426525
  381547
  416626
  434837
  361096
  361238
GH51
  349860
  481351
GH53
  481023
GH54+CBM42
  505093
GH55
  431511
  430765
  400455
  437403
  455650
GH62
  366448
GH63
  415270
GH64
  436928
GH65+CBMnc
  412930
GH67
  400874
GH71
  277013
  427321
  500725
  457236
GH71+CBM24+CBM24+CBM24
  505856
GH72
  3212
  218764
  426436
  436019
GH72+CBM43
  485474
  426816
  425702
GH75
  315220
GH76
  248978
  483025
  376006
  418036
  459747
  427764
  435970
  435663
GH78
  421912
  460533
  351973
  406948
  463584
GH79
  438215
GH81
  274772
  460844
GH85
  432857
GH88
  378799
  430878
GH89
  363834
GH92
  422155
  393530
  238242
  481903
  457513
  477162
GH93
  34738
  368672
  398926
GH94
  465430
GH95
  516763
  346635
GH105
  461828
  500265
GH106
  426792
GH114
  349165
  501537
  366275
  435190
GH114+CBM1
  492141
GH115
  368585
  469105
GH125
  277119
  375195
  363764
GH128
  434006
  454330
  459162
  267024
  323591
GH131
  347691
  358692
GH132
  12124
GH135
  497158
  8929
  447177
  376037
  525774
GH140
  459393
GH146
  510737
  426222
GH152+GH2
  372795
GH154
  475860
  469277
  358179
GH184
  435939
GHnc
  437851
  472747
  498411
  348006
  429754
  519086
  429267
  526416
  430832
  100427
  435571
GHnc+CBM50
  433207
GT1
  418452
  351827
  386513
  426825
  186121
  509013
  456418
GT2
  426713
  431920
  502846
  446142
  349717
  418134
  457198
  426848
  426714
  433194
  427472
  391118
  428410
  436005
GT3
  406465
GT4
  366230
  453697
  515502
  459040
  148355
GT8
  391517
  448038
  512428
  485602
  428145
  234023
  428232
  459760
  408277
GT15
  428648
  425136
  425963
  426284
GT20
  358237
  430958
  523932
GT21
  428846
GT22
  488369
  258573
  392032
  463232
GT24
  412311
GT25
  480541
GT31
  3467
  436088
GT32
  470979
  483781
  110098
  490105
GT33
  386033
GT34
  474922
  487788
  430167
GT35
  426642
GT39
  464393
  392433
  466153
GT41
  153258
GT48
  360719
GT50
  371328
GT57
  467705
  461453
GT58
  376102
GT59
  465237
GT62
  376236
  347329
  365809
GT66
  433747
GT69
  433957
  461156
  442984
GT76
  427650
GT90
  363627
  517604
  392863
  466901
GTnc
  428874
  353608
  376983
  193352
  213703
  479637
  369811
  237064
  99221
  156820
  382983
  376830
  480953
  480358
  206532
  435897
PL1
  415430
  348857
  424191
  263126
  422012
  110259
  365630
  463664
  432692
PL1+CBM1
  426927
PL3
  317956
  509787
  367311
  404416
  422352
PL4
  489322
  396284
  403555
  410998
  450970
  456561
  520331
  497030
PL7
  513217
PL9
  447155
PL20
  518899
PL26
  464341
PL42
  428624
CE1
  452533
  349873
  403672
  354173
CE2
  373461
CE3
  432760
  346954
  480799
CE4
  389633
  512261
  434468
  350854
CE4+CBM18+CBM18
  518718
CE5
  521174
  433137
  428294
  498843
  454402
  475191
  445936
  452156
  435283
  430159
  427212
  519072
  343049
CE8
  495632
  526723
  431734
CE9
  430030
  431885
CE12
  467125
  455294
  497811
  494808
CE15
  42221
  471916
CE16
  54241
  281839
  379312
CEnc
  462153
  171263
  430457
  521362
  283324
AA1
  447278
  469388
  486641
  474384
  496505
  398073
  479274
  435777
  437240
  484339
  430890
  405847
AA2
  464102
  464140
  480878
  493018
  502145
  487036
  393185
AA3
  506340
  349090
  425764
  500450
  509919
  496043
  523274
  492054
  428893
  483690
  403546
  511677
  358115
  472650
  368073
  508150
  443787
  437348
  450045
  461462
  518612
  417738
  393197
  506528
  523916
  518606
  443018
  400222
  462581
AA4
  369485
  515752
  419562
  426336
AA5
  436730
AA6
  492143
AA7
  51810
  433038
  383449
  360345
AA8
  194609
  428370
  368041
AA8+AA12
  465419
  459204
AA8+AA3
  518089
  351695
  504188
AA8+AA3+CBM1
  122736
AA9
  435741
  23029
  496698
  369143
  358541
  511133
  478689
  473687
  524605
  432757
  454306
  455269
  368381
  406254
  510188
  363642
  334800
  493257
  504275
  467849
  369465
  362762
  437878
  436566
  490612
  451304
  341744
  472592
  430996
  462677
  423567
  507729
AA9+CBM1
  147280
  436620
  485808
AA11
  354140
  433166
  221465
  435096
  409072
AA12
  482200
  408647
AA13+CBM20
  38315
AA14
  370248
AA16
  318277
  371587
  441987
CBM1
  483217
  471474
CBM1+GH10
  503176
CBM1+GH5
  427371
CBM1+GH6
  468119
CBM18
  525408
  489703
CBM18+AA7
  464078
CBM18+CBM18
  516114
CBM18+CBM18+AA5
  489087
CBM18+CBM18+CBM18
  402386
  462492
CBM18+CBM18+GH18
  370596
CBM18+CE4+CBM18
  359380
CBM18+GH16
  114999
CBM18+GH18
  459128
  345031
CBM21
  207809
CBM32+CBM32+AA5
  257791
CBM35+GH26
  410769
CBM48
  422146
CBM48+GH13
  522372
CBM50
  525178
  432842
  437917
  384468
  289894
CBM50+CBM50
  499718
CBM50+CBM50+CBM18+GH18
  510283
CBM50+CBM50+CBM50
  485269
  502343
CBM63
  410313
CBM87+CE18
  349918
  505893
CBMnc
  260043
  440867